Organism: Flavobacterium fluvii. Proteins placed by automatic annotation (unreviewed entries).

Sub-pathway: (S)-malate from fumarate
Step 1 of 1: fumarate hydratase (EC 4.2.1.2). Genes: fumC (SAMN05443549_10775, A0A1M5N1U7)
  (S)-malate = fumarate + H2O [RHEA:12460]

Sub-pathway: isocitrate from oxaloacetate
Step 1 of 2: citrate synthase (unknown stereospecificity) (EC 2.3.3.16); citrate (Si)-synthase (EC 2.3.3.1). Genes: SAMN05443549_103120 (A0A1M5IJB5)
  oxaloacetate + acetyl-CoA + H2O = citrate + CoA + H(+) [RHEA:16845]
Step 2 of 2: aconitate hydratase (EC 4.2.1.3). Genes: SAMN05443549_104193 (A0A1M5K6P8)
  citrate = D-threo-isocitrate [RHEA:10336]

Sub-pathway: succinate from succinyl-CoA (ligase route)
Step 1 of 1: succinate--CoA ligase (ADP-forming) (EC 6.2.1.5); succinate--CoA ligase (GDP-forming) (EC 6.2.1.4). Genes: sucD (SAMN05443549_106148, A0A1M5MFC9), sucC (SAMN05443549_10812, A0A1M5NF47)
  succinate + ATP + CoA = succinyl-CoA + ADP + phosphate [RHEA:17661]
  GTP + succinate + CoA = succinyl-CoA + GDP + phosphate [RHEA:22120]

Pathway: tricarboxylic acid cycle (carbohydrate metabolism) in Flavobacterium fluvii.
